1891644.4 (emmamglass/ProbioticsAndWomensHealth): Styrene degradation
Organism: Epidermidibacterium keratini
5 reactions and 17 genes.
The model file names no subsystems; reactions are grouped by the subsystem or pathway that their identifiers have in BiGG, VMH, KEGG or MetaCyc, so a group may be only a fragment of its pathway.
Identifiers like sit:TM1040_1971 are KEGG genes, often of other species, which seem to stand in for this genome's matching genes.

reaction | equation | compartment | EC | gene rule | PMID
rxn07644_c: 2-phenylacetamide hydro-lyase (nitrile-forming) | Benzyl cyanide + H2O <=> 2-Phenylacetamide | cytosol | 4.2.1.84 | sit:TM1040_1971 or eke:EK0264_01945 or eke:EK0264_01940 | -
rxn31933_c: Nitrile hydratase | Vinyl cyanide + H2O <=> Acrylamide | cytosol | 4.2.1.84 | sit:TM1040_1971 or eke:EK0264_01945 or eke:EK0264_01940 | -
rxn38278_c: Acrylamidase | H2O + Acrylamide => Acrylate + NH3 | cytosol | 3.5.1.4 | eke:EK0264_00820 or mvq:MYVA_1393 or eke:EK0264_00740 or eke:EK0264_09845 or eke:EK0264_19065 or lagg:B0E33_10030 or eke:EK0264_03270 or eke:EK0264_02730 or vei:Veis_0353 | -
rxn03704_c: rxn03704 | 3-Vinylcatechol + O2 => 2-Hydroxy-6-oxoocta-2,4,7-trienoate + H+ | cytosol | 1.13.11.2 | eke:EK0264_17430 or amd:AMED_7313 or eke:EK0264_02685 or eke:EK0264_18045 | -
rxn03663_c: 2-Hydroxy-6-oxoocta-2,4,7-trienoate formylhydrolase | 2-Hydroxy-6-oxoocta-2,4,7-trienoate + H2O => Oxopent-4-enoate + H+ + Acrylate | cytosol | 3.7.1.9 | psee:FRP1_12950 | -

Genes: sit:TM1040_1971, eke:EK0264_01945, eke:EK0264_01940, eke:EK0264_00820, mvq:MYVA_1393, eke:EK0264_00740, eke:EK0264_09845, eke:EK0264_19065, lagg:B0E33_10030, eke:EK0264_03270, eke:EK0264_02730, vei:Veis_0353, eke:EK0264_17430, amd:AMED_7313, eke:EK0264_02685, eke:EK0264_18045, psee:FRP1_12950